Sulfur metabolism - Streptomyces niveus
KEGG pathway snw00920
Organism: Streptomyces niveus (Prokaryotes > Bacteria > Actinomycetota > Streptomyces)
Genes are placed on KEGG's reference pathway by orthology. The organism may not use every step.
Class: Metabolism > Energy metabolism

Assimilatory sulfate reduction, sulfate => H2S (module M00176, partly present):
(1) Sulfate <=> Adenylyl sulfate. ATP + Sulfate <=> Diphosphate + Adenylyl sulfate (R00529, EC 2.7.7.4). Catalysed by sulfate adenylyltransferase subunit 1: BBN63_06310; sulfate adenylyltransferase subunit 2: BBN63_06305.
(2) Adenylyl sulfate => 3'-Phosphoadenylyl sulfate. ATP + Adenylyl sulfate <=> ADP + 3'-Phosphoadenylyl sulfate (R00509, EC 2.7.1.25). Catalysed by adenylylsulfate kinase: BBN63_06300.
(3) 3'-Phosphoadenylyl sulfate => Sulfite. Reaction R02021. No gene is listed for this step.
(4) Sulfite <=> Hydrogen sulfide. Hydrogen sulfide + 6 Oxidized ferredoxin + 3 H2O <=> Sulfite + 6 Reduced ferredoxin + 6 H+ (R00859, EC 1.8.7.1). Catalysed by sulfite reductase (ferredoxin): BBN63_06290.

Further reactions:
* O-Succinyl-L-homoserine + Hydrogen sulfide => Succinate + L-Homocysteine. O-Succinyl-L-homoserine + Hydrogen sulfide <=> L-Homocysteine + Succinate (R01288, EC 2.5.1.48). Catalysed by cystathionine gamma-synthase: BBN63_11770.
* Thiosulfate => Sulfite. Thiosulfate + Cyanide ion <=> Sulfite + Thiocyanate (R01931, EC 2.8.1.1). Catalysed by thiosulfate/3-mercaptopyruvate sulfurtransferase: BBN63_07605, BBN63_18540.
* Alkanesulfonate => Sulfite. Alkanesulfonate + Reduced FMN + Oxygen <=> Aldehyde + FMN + Sulfite + H2O (R07210, EC 1.14.14.5). Catalysed by FMN reductase: BBN63_02425; alkanesulfonate monooxygenase: BBN63_01580.
* Methanesulfonic acid => Sulfite. Methanesulfonic acid + Reduced FMN + Oxygen <=> FMN + Sulfite + H2O + Formaldehyde (R10206, EC 1.14.14.34, 1.14.14.5). Catalysed by FMN reductase: BBN63_02425; alkanesulfonate monooxygenase: BBN63_01580.

Other genes on the map:
* BBN63_06315: sulfate ABC transporter substrate-binding protein [K15553]
* BBN63_06350: ABC transporter [K15553]
* BBN63_32055: nitrate ABC transporter substrate-binding protein [K15553]
* BBN63_06325: sulfate ABC transporter permease [K15554]
* BBN63_06320: sulfate ABC transporter ATP-binding protein [K15555; EC 7.6.2.14]
* BBN63_06360: sulfonate ABC transporter ATP-binding protein [K15555; EC 7.6.2.14]
* BBN63_32050: ABC transporter ATP-binding protein [K15555; EC 7.6.2.14]
